Biotin biosynthesis in Commensalibacter melissae

Class: Cofactor biosynthesis. Proteins placed by automatic annotation (unreviewed entries).

Sub-pathway: 7,8-diaminononanoate from 8-amino-7-oxononanoate (SAM route)
Step 1 of 1: adenosylmethionine--8-amino-7-oxononanoate transaminase (EC 2.6.1.62). Genes: bioA (DK869_00435, A0A318N2C9)
  (8S)-8-amino-7-oxononanoate + S-adenosyl-L-methionine = S-adenosyl-4-methylsulfanyl-2-oxobutanoate + (7R,8S)-7,8-diammoniononanoate [RHEA:16861]

Sub-pathway: biotin from 7,8-diaminononanoate
Step 1 of 2: dethiobiotin synthase (EC 6.3.3.3). Genes: bioD (DK869_00420, A0A318N1V8)
  (7R,8S)-7,8-diammoniononanoate + CO2 + ATP = (4R,5S)-dethiobiotin + ADP + phosphate + 3 H(+) [RHEA:15805]
Step 2 of 2: biotin synthase (EC 2.8.1.6). Genes: bioB (DK869_05655, A0A318MXS8)
  (4R,5S)-dethiobiotin + (sulfur carrier)-SH + 2 reduced [2Fe-2S]-[ferredoxin] + 2 S-adenosyl-L-methionine = (sulfur carrier)-H + biotin + 2 5'-deoxyadenosine + 2 L-methionine + 2 oxidized [2Fe-2S]-[ferredoxin] [RHEA:22060]
